Carbohydrate-active enzymes of one genome, by CAZy family (locus or protein name [GenBank protein]).
Glycoside Hydrolases (GH) in 21 proteins; GlycosylTransferases (GT) in 22 proteins; Carbohydrate Esterases (CE) in 1 proteins; Carbohydrate-Binding Modules (CBM) in 3 proteins

GH1
  WKW46_01705 [XVL11913.1]
GH2
  WKW46_02125 (UidA) [XVL11983.1]
  WKW46_04030 [XVL12282.1]
GH3
  WKW46_02115 (fragment) [XVL11981.1]
  WKW46_02120 (fragment) [XVL11982.1]
GH4
  WKW46_05145 [XVL12467.1]
GH13
  WKW46_11370 [XVL11244.1]
  WKW46_05770 (TreC) [XVL12569.1]
GH25
  WKW46_05185 [XVL12474.1]
GH32
  WKW46_04335 [XVL12335.1]
  WKW46_13950 [XVL11637.1]
GH73
  WKW46_01115 [XVL11820.1]
  WKW46_12660 [XVL11448.1]
  WKW46_08720 [XVL12767.1]
GH120
  WKW46_04455 [XVL12356.1]
GH170
  WKW46_01160 [XVL11827.1]
GHnc
  WKW46_10370 [XVL11086.1]
  WKW46_03810 [XVL12245.1]
  WKW46_00165 [XVL11673.1]
  WKW46_12870 [XVL11481.1]
  WKW46_01775 [XVL11925.1]
GT1
  WKW46_04510 (fragment) [XVL12364.1]
  WKW46_04505 (fragment) [XVL12363.1]
  WKW46_04500 (fragment) [XVL12362.1]
GT2
  WKW46_02425 [XVL12033.1]
  WKW46_07435 [XVL10610.1]
  WKW46_03935 [XVL12265.1]
  WKW46_10640 [XVL11127.1]
  WKW46_04205 [XVL12311.1]
  WKW46_07105 [XVL10556.1]
  WKW46_09235 [XVL10900.1]
  WKW46_10635 [XVL11126.1]
GT4
  WKW46_06290 (fragment) [XVL12628.1]
  WKW46_04705 [XVL12393.1]
  WKW46_10665 [XVL11131.1]
  WKW46_11165 (BshA) [XVL11215.1]
GT26
  WKW46_07085 (TarA) [XVL10552.1]
GT28
  WKW46_08585 [XVL10798.1]
GT51
  WKW46_13575 (SgtB) [XVL11572.1]
  WKW46_12460 [XVL11417.1]
GT119
  WKW46_00110 [XVL11666.1]
  WKW46_13290 [XVL11550.1]
  WKW46_04930 [XVL12429.1]
CEnc
  WKW46_06340 [XVL12636.1]
CBM50
  WKW46_11265 [XVL12780.1]
CBM50+CBM50+CBM50
  WKW46_05260 (fragment) [XVL12487.1]
  WKW46_05715 [XVL12562.1]

The entry described above is Staphylococcus xylosus Mo1-2.